Glyoxylate cycle in Pseudogymnoascus destructans 20631-21

Class: Carbohydrate metabolism. Proteins placed by automatic annotation (unreviewed entries).

Sub-pathway: (S)-malate from isocitrate
Step 2 of 2: malate synthase (EC 2.3.3.9). Genes: GMDG_07706 (L8FZN1)
  glyoxylate + acetyl-CoA + H2O = (S)-malate + CoA + H(+) [RHEA:18181]
